Coenzyme F0 biosynthesis in Mycobacterium tuberculosis H37Ra

Class: Cofactor biosynthesis. Proteins placed by automatic annotation (unreviewed entries).

Member: 5-amino-6-(D-ribitylamino)uracil--L-tyrosine 4-hydroxyphenyl transferase (EC 2.5.1.147); 7,8-didemethyl-8-hydroxy-5-deazariboflavin synthase (EC 4.3.1.32). Genes: fbiC (MRA_1184, A5U1M2)
  5-amino-6-(D-ribitylamino)uracil + L-tyrosine + S-adenosyl-L-methionine = 5-amino-5-(4-hydroxybenzyl)-6-(D-ribitylimino)-5,6-dihydrouracil + 2-iminoacetate + 5'-deoxyadenosine + L-methionine + H(+) [RHEA:55200]
  5-amino-5-(4-hydroxybenzyl)-6-(D-ribitylimino)-5,6-dihydrouracil + S-adenosyl-L-methionine = 7,8-didemethyl-8-hydroxy-5-deazariboflavin + 5'-deoxyadenosine + L-methionine + NH4(+) + H(+) [RHEA:55204]
